Pathway: ABC transporters - Mycoplasma ovis
KEGG pathway mov02010
Organism: Mycoplasma ovis (Prokaryotes > Bacteria > Mycoplasmatota > Mycoplasma)
Derived from the reference map by orthology, which does not show that the pathway is active here.
Only part of this genome's gene assignments is listed here.
Class: Environmental Information Processing > Membrane transport

The ATP-binding cassette (ABC) transporters form one of the largest known protein families, and are widespread in bacteria, archaea, and eukaryotes. They couple ATP hydrolysis to active transport of a wide variety of substrates such as ions, sugars, lipids, sterols, peptides, proteins, and drugs. The structure of a prokaryotic ABC transporter usually consists of three components; typically two integral membrane proteins each having six transmembrane segments, two peripheral proteins that bind and hydrolyze ATP, and a periplasmic (or lipoprotein) substrate-binding protein. Many of the genes for the three components form operons as in fact observed in many bacterial and archaeal genomes. On the other hand, in a typical eukaryotic ABC transporter, the membrane spanning protein and the ATP-binding protein are fused, forming a multi-domain protein with the membrane-spanning domain (MSD) and the nucleotide-binding domain (NBD).

Interactions and regulation (reference wiring, genes placed by orthology):
Key: -> activation, -| inhibition, => induced expression, =| repressed expression, --- binding, -+- dissociation, ..> indirect effect, -/- lost interaction, ... state change.
Orthophosphate is linked to the complex of OVS_01680 [pstB] + OVS_01675 [pstC] + OVS_01125 [pstS] (relation type not given)
Spermidine/Putrescine is linked to the complex of OVS_03695 [potA] + OVS_03680 [potC] + OVS_00560 [potD] (relation type not given)
Biotin is linked to the complex of OVS_01415 [ecfT] + cbiO (relation type not given)

Genes:
OVS_01680: phosphate transport system ATP-binding protein [K02036; EC 7.3.2.1]
OVS_01675: phosphate transport system permease protein [K02037, K02038]
OVS_01125: phosphate transport system substrate-binding protein [K02040]
OVS_00560: spermidine/putrescine ABC transporter substrate-binding protein [K11069]
OVS_03680: spermidine/putrescine transport system permease protein [K11070]
OVS_03695: spermidine/putrescine transport system ATP-binding protein [K11072; EC 7.6.2.11]
OVS_01415: energy-coupling factor transport system permease protein [K16785]
cbiO (OVS_01425): energy-coupling factor transport system ATP-binding protein [K16786; EC 7.-.-.-]
cbiO (OVS_01405): energy-coupling factor transport system ATP-binding protein [K16787; EC 7.-.-.-]
